Heme O biosynthesis in Actinocatenispora rupis

Class: Porphyrin-containing compound metabolism. Proteins placed by automatic annotation (unreviewed entries).

Sub-pathway: heme O from protoheme
Step 1 of 1: heme o synthase (EC 2.5.1.141). Genes: ctaB (Aru02nite_02980, A0A8J3N7L1)
  heme b + (2E,6E)-farnesyl diphosphate + H2O = Fe(II)-heme o + diphosphate [RHEA:28070]
